Pathway: Steroid biosynthesis - Paraflavitalea soli
KEGG pathway pseg00100
Organism: Paraflavitalea soli (Prokaryotes > Bacteria > Bacteroidota > Paraflavitalea)
The steps and any description are KEGG's general ones. This genome's genes are matched to them by orthology.
Class: Metabolism > Lipid metabolism

[Reactions]
Delta7-Avenasterol => 5-Dehydroavenasterol. Delta7-Avenasterol + 2 Ferrocytochrome b5 + Oxygen + 2 H+ <=> 5-Dehydroavenasterol + 2 Ferricytochrome b5 + 2 H2O (R07486, EC 1.14.19.20). Catalysed by Delta7-sterol 5-desaturase: D3H65_06845.
Episterol => 5-Dehydroepisterol. Episterol + 2 Ferrocytochrome b5 + Oxygen + 2 H+ <=> 5-Dehydroepisterol + 2 Ferricytochrome b5 + 2 H2O (R07491, EC 1.14.19.20). Catalysed by Delta7-sterol 5-desaturase: D3H65_06845.
Lathosterol => 7-Dehydrocholesterol. Lathosterol + 2 Ferrocytochrome b5 + Oxygen + 2 H+ <=> 7-Dehydrocholesterol + 2 Ferricytochrome b5 + 2 H2O (R07215, EC 1.14.19.20). Catalysed by Delta7-sterol 5-desaturase: D3H65_06845.
Episterol => 5,7,24(28)-Ergostatrienol. Episterol + 2 Ferrocytochrome b5 + Oxygen + 2 H+ <=> 5,7,24(28)-Ergostatrienol + 2 Ferricytochrome b5 + 2 H2O (R07505). Catalysed by Delta7-sterol 5-desaturase: D3H65_06845.
